Pathway: C5-Branched dibasic acid metabolism - Methanothrix thermoacetophila
KEGG pathway mtp00660
Organism: Methanothrix thermoacetophila (Prokaryotes > Archaea > Methanobacteriota > Methanothrix)
Genes are placed on KEGG's reference pathway by orthology. The organism may not use every step.
Class: Metabolism > Carbohydrate metabolism

Isoleucine biosynthesis, pyruvate => 2-oxobutanoate (module M00535, complete in this genome)
Step 1: Pyruvate => (R)-2-Methylmalate. Acetyl-CoA + Pyruvate + H2O <=> (R)-2-Methylmalate + CoA (R07399, EC 2.3.3.21). Catalysed by (R)-citramalate synthase: Mthe_0109.
Step 2: (R)-2-Methylmalate <=> 2-Methylmaleate. (R)-2-Methylmalate <=> 2-Methylmaleate + H2O (R03896, EC 4.2.1.35). Catalysed by 3-isopropylmalate/(R)-2-methylmalate dehydratase large subunit: Mthe_0990; 3-isopropylmalate/(R)-2-methylmalate dehydratase small subunit: Mthe_0024.
Step 3: 2-Methylmaleate <=> D-erythro-3-Methylmalate. 2-Methylmaleate + H2O <=> D-erythro-3-Methylmalate (R03898, EC 4.2.1.35). Catalysed by 3-isopropylmalate/(R)-2-methylmalate dehydratase large subunit: Mthe_0990; 3-isopropylmalate/(R)-2-methylmalate dehydratase small subunit: Mthe_0024.
Step 4: D-erythro-3-Methylmalate <=> 2-Oxobutanoate. 2-Oxobutanoate + CO2 + NADH + H+ <=> D-erythro-3-Methylmalate + NAD+ (R00994, EC 1.1.1.85). Catalysed by 3-isopropylmalate dehydrogenase: Mthe_0025.

Further reactions
- Pyruvate => (S)-2-Acetolactate. (S)-2-Acetolactate + CO2 <=> 2 Pyruvate (R00226, EC 2.2.1.6). Catalysed by acetolactate synthase I/II/III large subunit: Mthe_0110; acetolactate synthase I/III small subunit: Mthe_0111.
- (S)-2-Acetolactate => (R)-Acetoin. (S)-2-Acetolactate <=> (R)-Acetoin + CO2 (R02948, EC 4.1.1.5). Catalysed by acetolactate decarboxylase: Mthe_0909.

Compounds on the reference map, across all species
Pyruvate; Acetyl-CoA; L-Glutamate; 2-Oxoglutarate; Acetate; Glyoxylate; Propanoyl-CoA; 2-Oxobutanoate; cis-Aconitate; Itaconate; Itaconyl-CoA; 4-Methylene-L-glutamate; (R)-Acetoin; (3S)-Citramalyl-CoA; 4-Methylene-L-glutamine; Mesaconate; 2-Methylmaleate; trans-Aconitate; (R)-2-Methylmalate; (S)-2-Methylmalate; 2-Hydroxyglutarate; Propanoyl phosphate; L-threo-3-Methylaspartate; (S)-2-Acetolactate; L-erythro-3-Methylmalyl-CoA; 2-Methylfumaryl-CoA; L-threo-3-Methylmalate; Methyloxaloacetate; D-threo-3-Methylmalate; D-erythro-3-Methylmalate; Parapyruvate; 4-Hydroxy-4-methylglutamate; 4-Methylene-2-oxoglutarate; 4-Methyl-L-glutamate; 2-Hydroxyparaconate

Modules complete in this genome
- Isoleucine biosynthesis, pyruvate => 2-oxobutanoate (M00535)

Related pathways
- Glycolysis / Gluconeogenesis; Citrate cycle (TCA cycle); Alanine, aspartate and glutamate metabolism; Valine, leucine and isoleucine biosynthesis; Pyruvate metabolism; Propanoate metabolism; Nicotinate and nicotinamide metabolism
